Oxidative Phosphorylation in Streptococcus minor DSM 17118
Subsystem of EMBL GEMs Streptococcus minor DSM 17118, a genome-scale metabolic model of Streptococcus minor DSM 17118. It holds 10 reactions and 6 genes.
The model file names no subsystems; reactions are grouped by the subsystem or pathway that their identifiers have in BiGG, VMH, KEGG or MetaCyc, so a group may be only a fragment of its pathway.

- ATP [cytosol] + H2O [cytosol] + Calcium [extracellular space] → ADP [cytosol] + Calcium [cytosol] + H+ [cytosol] + Phosphate [cytosol]. Calcium transport via ABC system (EC 3.6.3.8), encoded by WP_018167110.1.
- 4 H+ [cytosol] + 0.5 O2 [cytosol] + Ubiquinol-8 [cytosol] → H2O [cytosol] + Ubiquinone-8 [cytosol] + 4 H+ [periplasm]. Cytochrome oxidase bo3 (ubiquinol-8: 4 protons) (periplasm), no gene assigned.
- Glycerol 3-phosphate + Ubiquinone-8 → Dihydroxyacetone phosphate + Ubiquinol-8 in the cytosol. Glycerol-3-phosphate dehydrogenase (ubiquinone-8), encoded by WP_018167380.1.
- NAD+ + NADPH → NADH + NADP+ in the cytosol. NAD transhydrogenase (EC 1.6.1.3), encoded by WP_018166327.1.
- H+ + NADPH + Oxidized thioredoxin → NADP+ + Reduced thioredoxin in the cytosol. Thioredoxin reductase (NADPH) (EC 1.8.1.9), encoded by WP_018166369.1 or WP_018166666.1 or WP_018166936.1.
- Glycerol 3-phosphate + Menaquinone 8 → Dihydroxyacetone phosphate + Menaquinol 8 in the cytosol. Glycerol-3-phosphate dehydrogenase (menaquinone-8), encoded by WP_018167380.1.
- 2 H+ [cytosol] + Menaquinol 8 [cytosol] + Nitrate [cytosol] → H2O [cytosol] + Menaquinone 8 [cytosol] + Nitrite [cytosol] + 2 H+ [periplasm]. Nitrate reductase (Menaquinol-8) (periplasm), no gene assigned.
- 2-Demethylmenaquinone 8 + Glycerol 3-phosphate → 2-Demethylmenaquinol 8 + Dihydroxyacetone phosphate in the cytosol. Glycerol-3-phosphate dehydrogenase (demethylmenaquinone-8) (EC 1.1.99.5), encoded by WP_018167380.1.
- 2-Demethylmenaquinol 8 [cytosol] + Tetrathionate [periplasm] → 2-Demethylmenaquinone 8 [cytosol] + 2 H+ [periplasm] + 2 Thiosulfate [periplasm]. Tetrathionate Dehydrogenase Demethylmenaquinol 8 periplasm, no gene assigned.
- 2-Demethylmenaquinol 8 [cytosol] + 2 H+ [periplasm] + Thiosulfate [periplasm] → 2-Demethylmenaquinone 8 [cytosol] + 2 H+ [cytosol] + Hydrogen sulfide [periplasm] + Sulfite [periplasm]. Thiosulfate Dehydrogenase Demethylmenaquinol 8  periplasm, no gene assigned.

Genes: WP_018167110.1, WP_018167380.1, WP_018166327.1, WP_018166369.1, WP_018166666.1, WP_018166936.1